Two-component system - Pseudoalteromonas tetraodonis
KEGG pathway ptd02020
Organism: Pseudoalteromonas tetraodonis (Prokaryotes > Bacteria > other Gammaproteobacteria > Pseudoalteromonas)
The steps and any description are KEGG's general ones. This genome's genes are matched to them by orthology.
Class: Environmental Information Processing > Signal transduction

Interactions and regulation (reference wiring, genes placed by orthology):
- Key: -> activation, -| inhibition, => induced expression, =| repressed expression, --- binding, -+- dissociation, ..> indirect effect, -/- lost interaction, ... state change.
- Orthophosphate is linked to phoR (relation type not given)
- phoR -> phoB (phosphorylation)
- phoB => phoA
- Magnesium cation is linked to phoQ (relation type not given)
- phoQ -> phoP (phosphorylation)
- Polymyxin B is linked to phoQ (relation type not given)
- Potassium cation is linked to envZ (relation type not given)
- envZ -> ompR (phosphorylation)
- cpxA -> cpxR (phosphorylation)
- csrA => barA/PTET_a2972 [barA]
- barA/PTET_a2972 [barA] -> uvrY (phosphorylation)
- Potassium cation -> PTET_b0187 [kdpD]
- PTET_b0187 [kdpD] -> kdpE (phosphorylation)
- Ubiquinone/Menaquinone/2-Demethylmenaquinone -| arcB/PTET_a3407 [arcB]
- arcB/PTET_a3407 [arcB] -> arcA (phosphorylation)
- desK -> desR (phosphorylation)
- glnD -> glnB
- glnB -> glnL
- glnL -> glnG (phosphorylation)
- glnG => glnA
- Nitrogen is linked to glnL (relation type not given)
- Succinate/(S)-Malate/L-Aspartate is linked to dctB (relation type not given)
- dctB -> dctD (phosphorylation)
- rpoN => pilA
- glrK -> the complex of glrR + rpoN (phosphorylation)
- the complex of cheA + aer/mcp/PTET_a2236 [mcp] + cheW -> cheB; cheV (phosphorylation)
- cheB -| aer/mcp/PTET_a2236 [mcp] (demethylation)
- cheR -> aer/mcp/PTET_a2236 [mcp] (methylation)
- algZ -> algR (phosphorylation)
- flrA => flrB
- rpoN => flrB
- regB -> regA (phosphorylation)
- regA => petA; petB; petC; ccoN; ccoO; ccoP; cydA; cydB; PTET_a2360 [cydX]

Genes:
- maeA (PTET_a1789): malate dehydrogenase (oxaloacetate-decarboxylating) [K00027; EC 1.1.1.38]
- ccoN (PTET_a1412): cytochrome c oxidase cbb3-type subunit I [K00404; EC 7.1.1.9]
- ccoO (PTET_a1411): cytochrome c oxidase cbb3-type subunit II [K00405]
- ccoP (PTET_a1409): cytochrome c oxidase cbb3-type subunit III [K00406]
- petA (PTET_a0520): ubiquinol-cytochrome c reductase iron-sulfur subunit [K00411; EC 7.1.1.8]
- petB (PTET_a0521): ubiquinol-cytochrome c reductase cytochrome b subunit [K00412]
- petC (PTET_a0522): ubiquinol-cytochrome c reductase cytochrome c1 subunit [K00413]
- PTET_a2360: hypothetical protein [K00424; EC 7.1.1.7]
- cydA (PTET_a2358): cytochrome d ubiquinol oxidase subunit I [K00425; EC 7.1.1.7]
- cydB (PTET_a2359): cytochrome d ubiquinol oxidase subunit II [K00426; EC 7.1.1.7]
- cheR (PTET_a2597): chemotaxis protein methyltransferase CheR [K00575; EC 2.1.1.80]
- cheR (PTET_a3329): chemotaxis protein methyltransferase CheR [K00575; EC 2.1.1.80]
- atoB (PTET_a1739): acetyl-CoA C-acetyltransferase [K00626; EC 2.3.1.9]
- atoB (PTET_a1817): acetyl-CoA C-acetyltransferase [K00626; EC 2.3.1.9]
- glnD (PTET_a2381): [protein-PII] uridylyltransferase [K00990; EC 2.7.7.59]
- phoA (PTET_a3489): alkaline phosphatase [K01077; EC 3.1.3.1]
- phoA (PTET_a3490): alkaline phosphatase [K01077; EC 3.1.3.1]
- phoA (PTET_b0715): alkaline phosphatase [K01077; EC 3.1.3.1]
- phoD (PTET_a1390): alkaline phosphatase D [K01113; EC 3.1.3.1]
- glsA (PTET_a0848): glutaminase [K01425; EC 3.5.1.2]
- ampC (PTET_a2485): beta-lactamase class C [K01467; EC 3.5.2.6]
- wecB (PTET_a1461): UDP-N-acetylglucosamine 2-epimerase (non-hydrolysing) [K01791; EC 5.1.3.14]
- glnA (PTET_a0188): glutamine synthetase [K01915; EC 6.3.1.2]
- wza (PTET_a0484): polysaccharide export outer membrane protein [K01991]
- pstS (PTET_a2804): phosphate transport system substrate-binding protein [K02040]
- atoE (PTET_a0152): short-chain fatty acids transporter [K02106]
- PTET_a3339: cytochrome c oxidase assembly protein subunit 15 [K02259; EC 1.17.99.9]
- dnaA (PTET_a0001): chromosomal replication initiator protein [K02313]
- fliA (PTET_a1021): RNA polymerase sigma factor FliA [K02405]
- fliA (PTET_a2551): RNA polymerase sigma factor FliA [K02405]
- fliC (PTET_a1015): flagellin [K02406]
- fliC (PTET_a2581): flagellin [K02406]
- fliC (PTET_a2583): flagellin [K02406]
- wecC (PTET_a1462): UDP-N-acetyl-D-mannosaminuronic acid dehydrogenase [K02472; EC 1.1.1.336]
- motA (PTET_a0771): chemotaxis protein MotA [K02556]
- motA (PTET_a1023): chemotaxis protein MotA [K02556]
- motA (PTET_a2545): chemotaxis protein MotA [K02556]
- pilA (PTET_a3098): type IV pilus assembly protein PilA [K02650]
- rpoN (PTET_a0424): RNA polymerase sigma-54 factor [K03092]
- mcp (PTET_a0035): methyl-accepting chemotaxis protein [K03406]
- mcp (PTET_a1761): methyl-accepting chemotaxis protein [K03406]
- PTET_a2236: hypothetical protein [K03406]
- mcp (PTET_b0433): methyl-accepting chemotaxis protein [K03406]
- mcp (PTET_b0735): methyl-accepting chemotaxis protein [K03406]
- mcp (PTET_b0750): methyl-accepting chemotaxis protein [K03406]
- cheA (PTET_a2548): two-component system, chemotaxis family, sensor kinase CheA [K03407; EC 2.7.13.3]
- cheA (PTET_a3334): two-component system, chemotaxis family, sensor kinase CheA [K03407; EC 2.7.13.3]
- cheW (PTET_a2540): purine-binding chemotaxis protein CheW [K03408]
- cheW (PTET_a2541): purine-binding chemotaxis protein CheW [K03408]
- cheW (PTET_a3333): purine-binding chemotaxis protein CheW [K03408]
- cheB (PTET_a2546): two-component system, chemotaxis family, response regulator CheB [K03412; EC 3.1.1.61, 3.5.1.44]
- cheB (PTET_a3327): two-component system, chemotaxis family, response regulator CheB [K03412; EC 3.1.1.61, 3.5.1.44]
- cheV (PTET_a0154): two-component system, chemotaxis family, chemotaxis protein CheV [K03415]
- cheV (PTET_a2598): two-component system, chemotaxis family, chemotaxis protein CheV [K03415]
- csrA (PTET_a0642): carbon storage regulator [K03563]
- aer (PTET_a0478): aerotaxis receptor [K03776]
- glnB (PTET_a1135): nitrogen regulatory protein P-II 1 [K04751]
- PTET_a2616: hypothetical protein [K07346]
- phoR (PTET_a2805): two-component system, OmpR family, phosphate regulon sensor histidine kinase PhoR [K07636; EC 2.7.13.3]
- phoQ (PTET_a1976): two-component system, OmpR family, sensor histidine kinase PhoQ [K07637; EC 2.7.13.3]
- envZ (PTET_a3311): two-component system, OmpR family, osmolarity sensor histidine kinase EnvZ [K07638; EC 2.7.13.3]
- cpxA (PTET_a3108): two-component system, OmpR family, sensor histidine kinase CpxA [K07640; EC 2.7.13.3]
- PTET_b0187: hypothetical protein [K07646; EC 2.7.13.3]
- arcB (PTET_a0662): two-component system, OmpR family, aerobic respiration control sensor histidine kinase ArcB [K07648; EC 2.7.13.3]
- PTET_a3407: hypothetical protein [K07648; EC 2.7.13.3]
- phoB (PTET_a2806): two-component system, OmpR family, phosphate regulon response regulator PhoB [K07657]
- ompR (PTET_a3312): two-component system, OmpR family, phosphate regulon response regulator OmpR [K07659]
- phoP (PTET_a1975): two-component system, OmpR family, response regulator PhoP [K07660]
- cpxR (PTET_a3106): two-component system, OmpR family, response regulator CpxR [K07662]
- kdpE (PTET_b0188): two-component system, OmpR family, KDP operon response regulator KdpE [K07667]
- barA (PTET_a2635): two-component system, NarL family, sensor histidine kinase BarA [K07678; EC 2.7.13.3]
- PTET_a2972: hypothetical protein [K07678; EC 2.7.13.3]
- uvrY (PTET_a1282): two-component system, NarL family, invasion response regulator UvrY [K07689]
- desR (PTET_a0587): two-component system, NarL family, response regulator DesR [K07693]
- glnL (PTET_a0186): two-component system, NtrC family, nitrogen regulation sensor histidine kinase GlnL [K07708; EC 2.7.13.3]
- glrK (PTET_a2782): two-component system, NtrC family, sensor histidine kinase GlrK [K07711; EC 2.7.13.3]
- glnG (PTET_a0185): two-component system, NtrC family, nitrogen regulation response regulator GlnG [K07712]
- glrR (PTET_a2780): two-component system, NtrC family, response regulator GlrR [K07715]
- arcA (PTET_a0663): two-component system, OmpR family, aerobic respiration control protein ArcA [K07773]
- desK (PTET_a0585): two-component system, NarL family, sensor histidine kinase DesK [K07778; EC 2.7.13.3]
- cusA (PTET_a3028): Cu(I)/Ag(I) efflux system membrane protein CusA/SilA [K07787]
- cusA (PTET_a3192): Cu(I)/Ag(I) efflux system membrane protein CusA/SilA [K07787]
- cusB (PTET_a3029): Cu(I)/Ag(I) efflux system membrane protein CusB/SilB [K07798]
- cusB (PTET_a3193): Cu(I)/Ag(I) efflux system membrane protein CusB/SilB [K07798]
- algZ (PTET_a1126): two-component system, LytT family, sensor histidine kinase AlgZ [K08082; EC 2.7.13.3]
- algR (PTET_a1127): two-component system, LytTR family, response regulator AlgR [K08083]
- natB (PTET_a1849): sodium transport system permease protein [K09696]
- natA (PTET_a1850): sodium transport system ATP-binding protein [K09697; EC 7.2.2.4]
- dctB (PTET_b0545): two-component system, NtrC family, C4-dicarboxylate transport sensor histidine kinase DctB [K10125; EC 2.7.13.3]
- dctD (PTET_b0546): two-component system, NtrC family, C4-dicarboxylate transport response regulator DctD [K10126]
- flrA (PTET_a2576): sigma-54 dependent transcriptional regulator, flagellar regulatory protein [K10941]
- flrB (PTET_a2574): two-component system, sensor histidine kinase FlrB [K10942; EC 2.7.13.3]
- tolC (PTET_a2937): outer membrane channel protein [K12340]
- PTET_a2773: hypothetical protein [K14980; EC 2.7.13.3]
- regB (PTET_b0476): two-component system, sensor histidine kinase RegB [K15011; EC 2.7.13.3]
- regA (PTET_b0477): two-component system, response regulator RegA [K15012]
- PTET_a1070: hypothetical protein [K20973; EC 2.7.13.3]
- PTET_a0055: hypothetical protein [K20974; EC 2.7.13.3]
- PTET_a0128: hypothetical protein [K20974; EC 2.7.13.3]
- PTET_a0257: hypothetical protein [K20974; EC 2.7.13.3]
- PTET_a2346: hypothetical protein [K20974; EC 2.7.13.3]
- PTET_a0634: protein-tyrosine phosphatase [K25307; EC 3.1.3.48]
